Organism: Caenorhabditis elegans

Inferred computationally, by protein orthology, from the curated human pathway; names of forms and residue numbers follow that pathway's proteins.

Steps in order:

Reaction 1: Recruitment of GRB2 to p-PTK2
Equation: Talin:RIAM complex:ECM ligands: Integrin alphaIIb beta3:Active (p-Y419)-SRC:p-6Y-PTK2 [plasma membrane] + sem-5 [cytosol] -> GRB2 bound to pPTK2 in Focal adhesion [plasma membrane]
Where:
  Talin:RIAM complex:ECM ligands: Integrin alphaIIb beta3:Active (p-Y419)-SRC:p-6Y-PTK2 = complex of Talin:RIAM complex:ECM ligands:2X(Integrin alphaIIb beta3:Active p-Y419-SRC), p-6Y-PTK2 (kin-32)
  Talin:RIAM complex:ECM ligands:2X(Integrin alphaIIb beta3:Active p-Y419-SRC) = complex of Integrin binding divalent cations, Talin:RIAM complex, FN1(32-2477) (C18E9.7), 2 Integrin alphaIIb beta3:Active (p-Y419)-SRC
  Integrin binding divalent cations = any of Ca2+, Mn2+, Mg2+
  Talin:RIAM complex = complex of Rap1-GTP:PIP2:RIAM, tln-1
  Rap1-GTP:PIP2:RIAM = complex of RAP1:GTP, PIP2, mig-10
  RAP1:GTP = complex of RAP1, GTP
  RAP1 = any of RAP1A (rap-1), Homologues of RAP1B
  Homologues of RAP1B = any of RAP1A (rap-1), RAP1B (ZK669.5)
  PIP2 = 1-phosphatidyl-1D-myo-inositol 4,5-bisphosphate(5-)
  Integrin alphaIIb beta3:Active (p-Y419)-SRC = complex of Integrin alphaIIb:beta3, phospho-MyrG-p-Y419-SRC (src-1)
  Integrin alphaIIb:beta3 = complex of pat-3, pat-2
  phospho-MyrG-p-Y419-SRC (src-1): with N-myristoylglycine at 2, O4'-phospho-L-tyrosine at 419
  p-6Y-PTK2 (kin-32): with O4'-phospho-L-tyrosine at 397, O4'-phospho-L-tyrosine at 576, O4'-phospho-L-tyrosine at 577, O4'-phospho-L-tyrosine at 861, O4'-phospho-L-tyrosine at 925, O4'-phospho-L-tyrosine at 407
  GRB2 bound to pPTK2 in Focal adhesion = complex of Talin:RIAM complex:ECM ligands: Integrin alphaIIb beta3:Active (p-Y419)-SRC:p-6Y-PTK2, sem-5
References, PMID: 12005431, 2809592, 7997267, 9566877
Follows, from another pathway: Phosphorylation of pPTK2 by SRC
Leads to: step 2

Reaction 2: Interaction of SOS with GRB2 bound to FADK1
Equation: GRB2 bound to pPTK2 in Focal adhesion [plasma membrane] + sos-1 [cytosol] -> GRB2:SOS:p-PTK2:Focal adhesion [plasma membrane]
Where:
  GRB2:SOS:p-PTK2:Focal adhesion = complex of GRB2 bound to pPTK2 in Focal adhesion, sos-1
References, PMID: 7997267

Members (11): C18E9.7, ZK669.5, kin-32, mig-10, pat-2, pat-3, rap-1, sem-5, sos-1, src-1, tln-1

Name of the pathway: GRB2:SOS provides linkage to MAPK signaling for Integrins
Reactome R-CEL-354194

Parent pathway: Integrin signaling

References, PMID: 12005431, 7997267, 9566877